Organism: Lotus japonicus
Source: MapMan bin assignment (MapMan store resource 543)

Regulatory protein (5):
lotjagi4g1v0009700, lotjagi1g1v0024800, lotjagi6g1v0288500, lotjagi4g1v0009500, lotjagi6g1v0154400

MapMan bin: Vesicle trafficking > endocytic trafficking > endocytic recycling
Identifier: 22.3.3
Parent bin: Vesicle trafficking > endocytic trafficking
Child terms with annotated genes: Vesicle trafficking > endocytic trafficking > endocytic recycling > regulatory protein (EHD) (5)
